Apoptosis - multiple species - Trichechus manatus latirostris (Florida manatee)
KEGG pathway tmu04215
Organism: Trichechus manatus latirostris (Florida manatee) (Eukaryotes > Animals > Mammals > other Eutheria)
Projected from a reference pathway through KEGG orthologs, so not all of it need apply to this organism.
Class: Cellular Processes > Cell growth and death

Interactions and regulation (reference wiring, genes placed by orthology)
- Key: -> activation, -| inhibition, => induced expression, =| repressed expression, --- binding, -+- dissociation, ..> indirect effect, -/- lost interaction, ... state change.
- TNFRSF1A -> FADD
- FADD -> CASP8
- CASP8 -> CASP7
- BID group (BID, BCL2L11, PMAIP1, BBC3) -| BCL2/BCL2L1
- BCL2/BCL2L1 -| BAX; BAK1
- DIABLO -| BIRC2 group (BIRC2, BIRC3, XIAP, BIRC5)
- BIRC2 group -| CASP9; CASP7; CASP3
- CASP9 -> CASP7; CASP3
- HTRA2 -| BIRC2 group
- SEPTIN4/101359891 [SEPT4] -| BIRC2 group
- 101340375 [CYC] group (101340375 [CYC], 101351271 [CYC], 101354940 [CYC], 101355182 [CYC]) -> APAF1
- APAF1 -> CASP9
- MAPK8/MAPK10/MAPK9 -> APAF1 (indirect effect)
- BIRC7 -| CASP7
- NGFR -> FADD
- BCL2L1 -| BAK1

Genes
- APAF1 (101349393): apoptotic protease-activating factor 1 isoform X1 [K02084]
- BAX (101356564): apoptosis regulator BAX [K02159]
- BCL2 (101347007): apoptosis regulator Bcl-2 isoform X1 [K02161]
- CASP3 (101354307): caspase-3 isoform X1 [K02187; EC 3.4.22.56]
- FADD (101352734): FAS-associated death domain protein [K02373]
- BOK (101342121): Bcl-2-related ovarian killer protein [K02561]
- NGFR (101358935): tumor necrosis factor receptor superfamily member 16 isoform X1 [K02583]
- TNFRSF1A (101341867): tumor necrosis factor receptor superfamily member 1A [K03158]
- CASP7 (101346298): caspase-7 isoform X1 [K04397; EC 3.4.22.60]
- CASP8 (101344302): caspase-8 isoform X1 [K04398; EC 3.4.22.61]
- CASP9 (101355103): caspase 9 [K04399; EC 3.4.22.62]
- MAPK8 (101343546): mitogen-activated protein kinase 8/9/10 (c-Jun N-terminal kinase) [K04440; EC 2.7.11.24]
- MAPK10 (101351734): mitogen-activated protein kinase 8/9/10 (c-Jun N-terminal kinase) [K04440; EC 2.7.11.24]
- MAPK9 (101351967): mitogen-activated protein kinase 8/9/10 (c-Jun N-terminal kinase) [K04440; EC 2.7.11.24]
- BCL2L1 (101346361): bcl-2-like protein 1 isoform X1 [K04570]
- XIAP (101346318): E3 ubiquitin-protein ligase XIAP isoform X1 [K04725; EC 2.3.2.27]
- BID (101356396): BH3-interacting domain death agonist [K04726]
- BECN2 (101349952): LOW QUALITY PROTEIN: beclin-2 [K08334]
- BECN1 (101359690): beclin-1 isoform X1 [K08334]
- HTRA2 (101344176): HtrA serine peptidase 2 [K08669; EC 3.4.21.108]
- BIRC5 (101348672): baculoviral IAP repeat-containing protein 5 [K08731]
- 101340375: cytochrome c [K08738]
- 101351271: cytochrome c-like [K08738]
- 101354940: LOW QUALITY PROTEIN: cytochrome c-like [K08738]
- 101355182: LOW QUALITY PROTEIN: cytochrome c, testis-specific-like [K08738]
- PMAIP1 (101345213): phorbol-12-myristate-13-acetate-induced protein 1 [K10131]
- BBC3 (101348022): bcl-2-binding component 3 [K10132]
- DIABLO (101356250): diablo [K10522]
- BIRC6 (101346617): baculoviral IAP repeat-containing protein 6 isoform X13 [K10586; EC 2.3.2.23]
- BAK1 (101341201): bcl-2 homologous antagonist\/killer [K14021]
- BIRC2 (101342531): baculoviral IAP repeat-containing protein 2 [K16060]
- BIRC3 (101342785): baculoviral IAP repeat-containing protein 3 isoform X1 [K16060]
- BIRC7 (101359332): LOW QUALITY PROTEIN: baculoviral IAP repeat-containing protein 7 [K16061]
- BCL2L11 (101352493): bcl-2-like protein 11 isoform X2 [K16341]
- SEPTIN4 (101349117): LOW QUALITY PROTEIN: uncharacterized protein C17orf47 homolog [K16943]
- 101359891: septin-4 [K16943]
